# chaperones and co-chaperones > HSP60s > cytosolic > chaperones

Organism: Physcomitrium patens
Source: MapMan bin assignment (MapMan 3, cosmoss V1.6)

chaperones and co-chaperones > HSP60s > cytosolic > chaperones (16):
- Pp1s419_39V6.1
- Pp1s29_54V6.1
- Pp1s141_125V6.1
- Pp1s307_63V6.1
- Pp1s200_112V6.2
- Pp1s130_213V6.1
- Pp1s39_248V6.1
- Pp1s116_55V6.1
- Pp1s318_64V6.1
- Pp1s241_103V6.1
- Pp1s200_112V6.1
- Pp1s97_11V6.1
- Pp1s138_31V6.1
- Pp1s201_109V6.1
- Pp1s29_54V6.2
- Pp1s56_219V6.1

Identifier: 29.6.2.2.1
Parent bin: chaperones and co-chaperones > HSP60s > cytosolic > chaperones
Child terms with annotated genes: chaperones and co-chaperones > HSP60s > cytosolic > chaperones (16)
